One subsystem of EMBL GEMs Corynebacterium bovis DSM 20582 CIP 54 80, a genome-scale metabolic model of Corynebacterium bovis DSM 20582 CIP 54 80: 88 reactions and 73 genes.
The model file names no subsystems; reactions are grouped by the subsystem or pathway that their identifiers have in BiGG, VMH, KEGG or MetaCyc, so a group may be only a fragment of its pathway.

reaction | equation | compartment | EC | gene rule | PMID
4-amino-4-deoxychorismate synthase | Chorismate + L-Glutamine -> 4-amino-4-deoxychorismate + L-Glutamate | cytosol | 2.6.1.85 | CXF46_RS08165 and WP_010274691.1 | -
4-aminobenzoate synthase | 4-amino-4-deoxychorismate -> 4-Aminobenzoate + H+ + Pyruvate | cytosol | 4.1.3.38 | CXF46_RS10305 or mltG | -
Dihydropteroate synthase | 4-Aminobenzoate + 6-hydroxymethyl-dihydropterin pyrophosphate -> Dihydropteroate + Diphosphate | cytosol | 2.5.1.15 | WP_010264630.1 | -
Dihydrofolate synthase | ATP + Dihydropteroate + L-Glutamate -> ADP + 7,8-Dihydrofolate + H+ + Phosphate | cytosol | 6.3.2.17 | folC | -
Dihydrofolate reductase | 7,8-Dihydrofolate + H+ + Nicotinamide adenine dinucleotide phosphate - reduced <-> Nicotinamide adenine dinucleotide phosphate + 5,6,7,8-Tetrahydrofolate | cytosol | 1.5.1.3 | CXF46_RS04510 | -
1-deoxy-D-xylulose 5-phosphate synthase | Glyceraldehyde 3-phosphate + H+ + Pyruvate -> CO2 + 1-deoxy-D-xylulose 5-phosphate | cytosol | 2.2.1.7 | dxs | -
1-deoxy-D-xylulose reductoisomerase | 1-deoxy-D-xylulose 5-phosphate + H+ + Nicotinamide adenine dinucleotide phosphate - reduced -> 2-C-methyl-D-erythritol 4-phosphate + Nicotinamide adenine dinucleotide phosphate | cytosol | 1.1.1.267 | dxr | -
2-C-methyl-D-erythritol 4-phosphate cytidylyltransferase | 2-C-methyl-D-erythritol 4-phosphate + CTP + H+ -> 4-(cytidine 5'-diphospho)-2-C-methyl-D-erythritol + Diphosphate | cytosol | 2.7.7.60 | ispD | -
4-(cytidine 5'-diphospho)-2-C-methyl-D-erythritol kinase | 4-(cytidine 5'-diphospho)-2-C-methyl-D-erythritol + ATP -> 2-phospho-4-(cytidine 5'-diphospho)-2-C-methyl-D-erythritol + ADP + H+ | cytosol | 2.7.1.148 | CXF46_RS02005 | -
2-C-methyl-D-erythritol 2,4-cyclodiphosphate synthase | 2-phospho-4-(cytidine 5'-diphospho)-2-C-methyl-D-erythritol -> 2-C-methyl-D-erythritol 2,4-cyclodiphosphate + CMP | cytosol | 4.6.1.12 | ispF | -
Thiazole phosphate synthesis | ATP + L-Cysteine + 1-deoxy-D-xylulose 5-phosphate + L-Tyrosine -> 4-Methyl-5-(2-phosphoethyl)-thiazole + L-Alanine + AMP + CO2 + H+ + H2O + Diphosphate + 4-Hydroxy-benzyl alcohol | cytosol | - | WP_010272829.1 or WP_083826105.1 | -
Thiamine-phosphate diphosphorylase | 2-Methyl-4-amino-5-hydroxymethylpyrimidine diphosphate + 4-Methyl-5-(2-phosphoethyl)-thiazole + H+ -> Diphosphate + Thiamin monophosphate | cytosol | 2.5.1.3 | thiD | -
Thiamine-phosphate kinase | ATP + Thiamin monophosphate -> ADP + Thiamine diphosphate | cytosol | 2.7.4.16 | WP_010264386.1 | -
Thiamin pyrophosphatase | H2O + Thiamine diphosphate -> H+ + Phosphate + Thiamin monophosphate | cytosol | 3.6.1.15 | WP_029157909.1 | -
Glutamyl-tRNA synthetase | ATP + L-Glutamate + TRNA (Glu) -> AMP + L-Glutamyl-tRNA(Glu) + Diphosphate | cytosol | 6.1.1.24 | gluQRS | -
Glutamyl-tRNA reductase | L-Glutamyl-tRNA(Glu) + H+ + Nicotinamide adenine dinucleotide phosphate - reduced -> L-Glutamate 1-semialdehyde + Nicotinamide adenine dinucleotide phosphate + TRNA (Glu) | cytosol | 1.2.1.70 | WP_050798248.1 | -
Glutamate-1-semialdehyde aminotransferase | L-Glutamate 1-semialdehyde <-> 5-Amino-4-oxopentanoate | cytosol | 5.4.3.8 | WP_083825992.1 | -
Porphobilinogen synthase | 2 5-Amino-4-oxopentanoate -> H+ + 2 H2O + Porphobilinogen | cytosol | 4.2.1.24 | WP_010265287.1 | -
Hydroxymethylbilane synthase | H2O + 4 Porphobilinogen -> Hydroxymethylbilane + 4 Ammonium | cytosol | 4.3.1.8 | hemC | -
Uroporphyrinogen-III synthase | Hydroxymethylbilane -> H2O + Uroporphyrinogen III | cytosol | 4.2.1.75 | - | -
Uroporphyrinogen methyltransferase | 2 S-Adenosyl-L-methionine + Uroporphyrinogen III -> 2 S-Adenosyl-L-homocysteine + Dihydrosirohydrochlorin + H+ | cytosol | 2.1.1.107 | WP_010269974.1 | -
Sirohydrochlorin dehydrogenase (NAD) | Dihydrosirohydrochlorin + Nicotinamide adenine dinucleotide -> H+ + Nicotinamide adenine dinucleotide - reduced + Sirohydrochlorin | cytosol | 1.3.1.76 | WP_010269974.1 | -
Sirohydrochlorin ferrochelatase | Fe2+ + Sirohydrochlorin -> 3 H+ + Siroheme | cytosol | 4.99.1.4 | WP_010269974.1 | -
SHCHD3 | Dihydrosirohydrochlorin + Nicotinamide adenine dinucleotide -> H+ + Nicotinamide adenine dinucleotide - reduced + Sirohydrochlorin 2 | cytosol | - | WP_010269974.1 | -
Uroporphyrinogen decarboxylase (uroporphyrinogen III) | 4 H+ + Uroporphyrinogen III -> 4 CO2 + Coproporphyrinogen III | cytosol | 4.1.1.37 | WP_010272627.1 | -
Coproporphyrinogen oxidase (O2 required) | Coproporphyrinogen III + 2 H+ + O2 -> 2 CO2 + 2 H2O + Protoporphyrinogen IX | cytosol | 1.3.3.3 | hemW | -
Protoporphyrinogen oxidase (aerobic) | 1.5 O2 + Protoporphyrinogen IX -> 3 H2O + Protoporphyrin | cytosol | 1.3.3.4 | WP_010272625.1 | -
Ferrochelatase | Fe2+ + Protoporphyrin -> 2 H+ + Protoheme | cytosol | 4.99.1.1 | CXF46_RS04140 | -
5-amino-6-(5-phosphoribosylamino)uracil reductase | 5-Amino-6-(5'-phosphoribosylamino)uracil + H+ + Nicotinamide adenine dinucleotide phosphate - reduced -> 5-Amino-6-(5'-phosphoribitylamino)uracil + Nicotinamide adenine dinucleotide phosphate | cytosol | 1.1.1.193 | - | -
Pyrimidine phosphatase | 5-Amino-6-(5'-phosphoribitylamino)uracil + H2O -> 4-(1-D-Ribitylamino)-5-aminouracil + Phosphate | cytosol | 3.1.3.- | - | -
Riboflavin synthase | 4-(1-D-Ribitylamino)-5-aminouracil + 3,4-dihydroxy-2-butanone 4-phosphate -> 6,7-Dimethyl-8-(1-D-ribityl)lumazine + 2 H2O + Phosphate | cytosol | 2.5.1.78 | CXF46_RS07230 and ribH | -
Riboflavin synthase | 2 6,7-Dimethyl-8-(1-D-ribityl)lumazine -> 4-(1-D-Ribitylamino)-5-aminouracil + Riboflavin | cytosol | 2.5.1.9 | CXF46_RS07230 and ribH | -
Riboflavin kinase | ATP + Riboflavin -> ADP + FMN + H+ | cytosol | 2.7.1.26 | WP_010265446.1 | -
FMN adenylyltransferase | ATP + FMN + H+ -> Flavin adenine dinucleotide oxidized + Diphosphate | cytosol | 2.7.7.2 | WP_010265446.1 | -
Aspartate 1-decarboxylase | L-Aspartate + H+ -> Beta-Alanine + CO2 | cytosol | 4.1.1.15 | panD | -
Pantothenate synthase | Beta-Alanine + ATP + (R)-Pantoate -> AMP + H+ + (R)-Pantothenate + Diphosphate | cytosol | 6.3.2.1 | panC | -
Pantothenate kinase | ATP + (R)-Pantothenate -> D-4'-Phosphopantothenate + ADP + H+ | cytosol | 2.7.1.33 | coaA | -
Phosphopantothenate-cysteine ligase | D-4'-Phosphopantothenate + CTP + L-Cysteine -> N-((R)-4-Phosphopantothenoyl)-L-cysteine + CMP + H+ + Diphosphate | cytosol | 6.3.2.5 | coaBC | -
Phosphopantothenoylcysteine decarboxylase | N-((R)-4-Phosphopantothenoyl)-L-cysteine + H+ -> CO2 + Pantetheine 4'-phosphate | cytosol | 4.1.1.36 | coaBC | -
Pantetheine-phosphate adenylyltransferase | ATP + H+ + Pantetheine 4'-phosphate -> Dephospho-CoA + Diphosphate | cytosol | 2.7.7.3 | WP_010264361.1 | -
Dephospho-CoA kinase | ATP + Dephospho-CoA -> ADP + Coenzyme A + H+ | cytosol | 2.7.1.24 | coaE | -
L-aspartate oxidase | L-Aspartate + O2 -> H+ + Hydrogen peroxide + Iminoaspartate | cytosol | 1.4.3.16 | - | -
Quinolinate synthase | Dihydroxyacetone phosphate + Iminoaspartate -> 2 H2O + Phosphate + Quinolinate | cytosol | 2.5.1.72 | WP_010270339.1 | -
Nicotinate-nucleotide diphosphorylase (carboxylating) | 2 H+ + 5-Phospho-alpha-D-ribose 1-diphosphate + Quinolinate -> CO2 + Nicotinate D-ribonucleotide + Diphosphate | cytosol | 2.4.2.19 | WP_010270337.1 | -
3,4-Dihydroxy-2-butanone-4-phosphate synthase | D-Ribulose 5-phosphate -> 3,4-dihydroxy-2-butanone 4-phosphate + Formate + H+ | cytosol | 4.1.99.12 | - | -
1-hydroxy-2-methyl-2-(E)-butenyl 4-diphosphate reductase (dmpp) | H+ + 1-hydroxy-2-methyl-2-(E)-butenyl 4-diphosphate + Nicotinamide adenine dinucleotide - reduced -> Dimethylallyl diphosphate + H2O + Nicotinamide adenine dinucleotide | cytosol | 1.17.1.2 | rpsA or WP_043361497.1 | -
Dimethylallyltranstransferase | Dimethylallyl diphosphate + Isopentenyl diphosphate -> Geranyl diphosphate + Diphosphate | cytosol | 2.5.1.1 | CXF46_RS05970 or CXF46_RS03545 | -
Geranyltranstransferase | Geranyl diphosphate + Isopentenyl diphosphate -> Farnesyl diphosphate + Diphosphate | cytosol | 2.5.1.10 | CXF46_RS03545 or WP_029157827.1 | -
Octaprenyl pyrophosphate synthase | Farnesyl diphosphate + 5 Isopentenyl diphosphate -> All-trans-Octaprenyl diphosphate + 5 Diphosphate | cytosol | 2.5.1.90 | CXF46_RS03545 | -
1,4-dihydroxy-2-naphthoate octaprenyltransferase | 1,4-Dihydroxy-2-naphthoate + All-trans-Octaprenyl diphosphate -> 2-Demethylmenaquinone 8 + CO2 + H+ + Diphosphate | cytosol | - | CXF46_RS03615 | -
S-adenosylmethione:2-demethylmenaquinone methyltransferase | 2-Demethylmenaquinone 8 + S-Adenosyl-L-methionine -> S-Adenosyl-L-homocysteine + H+ + Menaquinone 8 | cytosol | - | rraA | -
Glutathione oxidoreductase | Oxidized glutathione + H+ + Nicotinamide adenine dinucleotide phosphate - reduced <-> 2 Reduced glutathione + Nicotinamide adenine dinucleotide phosphate | cytosol | 1.8.1.7 | mtr | -
GTP cyclohydrolase I | GTP + H2O -> 2-Amino-4-hydroxy-6-(erythro-1,2,3-trihydroxypropyl)dihydropteridine triphosphate + Formate + H+ | cytosol | 3.5.4.16 | folE | -
Dihydroneopterin triphosphate pyrophosphatase | 2-Amino-4-hydroxy-6-(erythro-1,2,3-trihydroxypropyl)dihydropteridine triphosphate + H2O -> Dihydroneopterin monophosphate + H+ + Diphosphate | cytosol | 3.6.1.67 | WP_010264400.1 or WP_010264925.1 or CXF46_RS06560 | -
Dihydroneopterin monophosphate dephosphorylase | Dihydroneopterin monophosphate + H2O -> Dihydroneopterin + Phosphate | cytosol | 3.6.1.- | WP_010264925.1 or phoA | -
Dihydroneopterin aldolase reversible | Dihydroneopterin <-> 6-hydroxymethyl dihydropterin + Glycolaldehyde | cytosol | 4.1.2.25 | folB | -
6-hydroxymethyl-dihydropterin pyrophosphokinase | 6-hydroxymethyl dihydropterin + ATP -> 6-hydroxymethyl-dihydropterin pyrophosphate + AMP + H+ | cytosol | 2.7.6.3 | - | -
GTP diphosphokinase | ATP + GTP -> AMP + Guanosine 3'-diphosphate 5'-triphosphate + H+ | cytosol | 2.7.6.5 | WP_010264017.1 or WP_010272131.1 | -
Guanosine 3'-diphosphate 5'-triphosphate 3'-diphosphatase | Guanosine 3'-diphosphate 5'-triphosphate + H2O -> GTP + Diphosphate | cytosol | 3.1.7.2 | - | -
Hydroxymethylpyrimidine kinase (ATP) | 4-Amino-5-hydroxymethyl-2-methylpyrimidine + ATP -> 4-Amino-2-methyl-5-phosphomethylpyrimidine + ADP + H+ | cytosol | 2.7.1.49 | thiD | -
Phosphomethylpyrimidine kinase | 4-Amino-2-methyl-5-phosphomethylpyrimidine + ATP -> 2-Methyl-4-amino-5-hydroxymethylpyrimidine diphosphate + ADP | cytosol | 2.7.4.7 | thiD | -
2-Methyl-4-amino-5-hydroxymethylpyrimidine diphosphatase | 2-Methyl-4-amino-5-hydroxymethylpyrimidine diphosphate + H2O -> 4-Amino-2-methyl-5-phosphomethylpyrimidine + H+ + Phosphate | cytosol | - | WP_029157909.1 | -
Isochorismate synthase | Chorismate <-> Isochorismate | cytosol | 5.4.4.2 | WP_083826124.1 | -
Isochorismatase | H2O + Isochorismate -> 2,3-Dihydro-2,3-dihydroxybenzoate + Pyruvate | cytosol | 3.3.2.1 | WP_010269389.1 | -
2,3-dihydro-2,3-dihydroxybenzoate dehydrogenase | 2,3-Dihydro-2,3-dihydroxybenzoate + Nicotinamide adenine dinucleotide <-> 2,3-Dihydroxybenzoate + H+ + Nicotinamide adenine dinucleotide - reduced | cytosol | 1.3.1.28 | CXF46_RS01795 or cmrA | -
2,3-dihydroxybenzoate adenylate synthase | 2,3-Dihydroxybenzoate + ATP + H+ -> (2,3-Dihydroxybenzoyl)adenylate + Diphosphate | cytosol | 2.7.7.58 | CXF46_RS08990 | -
Enterochelin synthase | 3 (2,3-Dihydroxybenzoyl)adenylate + 3 L-seryl-AMP -> 6 AMP + Enterochelin + 9 H+ | cytosol | - | - | -
2-succinyl-5-enolpyruvyl-6-hydroxy-3-cyclohexene-1-carboxylate synthase | 2-Oxoglutarate + H+ + Isochorismate -> 2-succinyl-5-enolpyruvyl-6-hydroxy-3-cyclohexene-1-carboxylate + CO2 | cytosol | 2.2.1.9 | - | -
2-succinyl-6-hydroxy-2,4-cyclohexadiene 1-carboxylate synthase | 2-succinyl-5-enolpyruvyl-6-hydroxy-3-cyclohexene-1-carboxylate -> 2-Succinyl-6-hydroxy-2,4-cyclohexadiene-1-carboxylate + Pyruvate | cytosol | 4.2.99.20 | CXF46_RS04020 | -
O-succinylbenzoate-CoA synthase | 2-Succinyl-6-hydroxy-2,4-cyclohexadiene-1-carboxylate -> H2O + O-Succinylbenzoate | cytosol | 4.2.1.113 | WP_043362096.1 | -
O-succinylbenzoate-CoA ligase | ATP + Coenzyme A + O-Succinylbenzoate -> AMP + Diphosphate + O-Succinylbenzoyl-CoA | cytosol | 6.2.1.26 | CXF46_RS06605 | -
Naphthoate synthase | O-Succinylbenzoyl-CoA -> Coenzyme A + 1,4-Dihydroxy-2-naphthoate | cytosol | 4.1.3.36 | CXF46_RS03585 | -
1-hydroxy-2-methyl-2-(E)-butenyl 4-diphosphate reductase (ipdp) | H+ + 1-hydroxy-2-methyl-2-(E)-butenyl 4-diphosphate + Nicotinamide adenine dinucleotide - reduced -> H2O + Isopentenyl diphosphate + Nicotinamide adenine dinucleotide | cytosol | 1.17.1.2 | rpsA or WP_043361497.1 | -
3-methyl-2-oxobutanoate hydroxymethyltransferase | 3-Methyl-2-oxobutanoate + H2O + 5,10-Methylenetetrahydrofolate -> 2-Dehydropantoate + 5,6,7,8-Tetrahydrofolate | cytosol | 2.1.2.11 | WP_010265727.1 | -
2-dehydropantoate 2-reductase | 2-Dehydropantoate + H+ + Nicotinamide adenine dinucleotide phosphate - reduced -> Nicotinamide adenine dinucleotide phosphate + (R)-Pantoate | cytosol | 1.1.1.169 | - | -
NAD diphosphatase | H2O + Nicotinamide adenine dinucleotide -> AMP + 2 H+ + NMN | cytosol | 3.6.1.9 | ligA | -
NMN nucleosidase | H2O + NMN -> H+ + Nicotinamide + Alpha-D-Ribose 5-phosphate | cytosol | 3.2.2.14 | - | -
Nicotinamidase | H2O + Nicotinamide -> Nicotinate + Ammonium | cytosol | 3.5.1.19 | WP_010267698.1 or WP_050798263.1 | -
Nicotinic acid mononucleotide pyrophosphorylase | ATP + H2O + Nicotinate + 5-Phospho-alpha-D-ribose 1-diphosphate -> ADP + Nicotinate D-ribonucleotide + Phosphate + Diphosphate | cytosol | 6.3.4.21 | CXF46_RS04795 | -
NAD kinase | ATP + Nicotinamide adenine dinucleotide -> ADP + H+ + Nicotinamide adenine dinucleotide phosphate | cytosol | 2.7.1.23 | WP_010266803.1 | -
NAD synthase (nh3) | ATP + Deamino-NAD+ + Ammonium -> AMP + H+ + Nicotinamide adenine dinucleotide + Diphosphate | cytosol | 6.3.1.5 | nadE | -
(L-seryl)adenylate synthase | ATP + H+ + L-Serine <-> Diphosphate + L-seryl-AMP | cytosol | - | - | -
4-Hydroxy-L-threonine kinase | 4-Hydroxy-L-threonine + ATP -> ADP + H+ + O-Phospho-4-hydroxy-L-threonine | cytosol | 2.7.1 | - | -
4-Hydroxy-L-threonine synthase | H2O + O-Phospho-4-hydroxy-L-threonine -> 4-Hydroxy-L-threonine + Phosphate | cytosol | 4.2.3.1 | WP_010267032.1 | -
Hypothetical enyme | H2O + Pyridoxamine 5'-phosphate -> Phosphate + Pyridoxamine | cytosol | 3.1.3.74 | CXF46_RS05625 | -
Pyridoxamine kinase | ATP + Pyridoxamine -> ADP + H+ + Pyridoxamine 5'-phosphate | cytosol | 2.7.1.35 | - | -
Pyridoxine 5-phosphate phosphatase | H2O + Pyridoxine 5'-phosphate -> Phosphate + Pyridoxine | cytosol | 3.1.3.74 | CXF46_RS05625 or WP_043363316.1 | -
Pyridoxine kinase | ATP + Pyridoxine -> ADP + H+ + Pyridoxine 5'-phosphate | cytosol | 2.7.1.35 | - | -

Genes: WP_029157909.1, WP_010267032.1, CXF46_RS10305, mltG, CXF46_RS08165, WP_010274691.1, rraA, panD, CXF46_RS02005, hemW, CXF46_RS01795, cmrA, CXF46_RS08990, CXF46_RS04510, folC, CXF46_RS03615, folB, WP_010264630.1, CXF46_RS05970, CXF46_RS03545, rpsA, WP_043361497.1, WP_010264925.1, phoA, WP_010264400.1, CXF46_RS06560, coaE, dxr, dxs, CXF46_RS04140, WP_010265446.1, WP_083825992.1, WP_050798248.1, gluQRS, WP_029157827.1, mtr, folE, WP_010264017.1, WP_010272131.1, hemC, thiD, CXF46_RS05625, WP_083826124.1, WP_010269389.1, ispF, ispD, WP_010265727.1, ligA, WP_010266803.1, nadE, CXF46_RS04795, WP_010267698.1, WP_050798263.1, WP_010270337.1, CXF46_RS03585, panC, WP_043363316.1, coaA, WP_010265287.1, coaBC, WP_010272625.1, WP_010264361.1, WP_010270339.1, CXF46_RS07230, ribH, CXF46_RS04020, WP_010269974.1, CXF46_RS06605, WP_043362096.1, WP_010272829.1, WP_083826105.1, WP_010264386.1, WP_010272627.1

Subsystem: Cofactor and Prosthetic Group Biosynthesis